Pathway: Fatty acid degradation - Cetobacterium somerae
KEGG pathway csom00071
Organism: Cetobacterium somerae (Prokaryotes > Bacteria > Fusobacteriota > Cetobacterium)
Genes are placed on KEGG's reference pathway by orthology. The organism may not use every step.
Class: Metabolism > Lipid metabolism

Reactions:
Hexanoyl-CoA => trans-Hex-2-enoyl-CoA. Hexanoyl-CoA + FAD <=> trans-Hex-2-enoyl-CoA + FADH2 (R04751, EC 1.3.8.1). Catalysed by butyryl-CoA dehydrogenase: MKD34_03735.
3-Oxohexanoyl-CoA <=> Butanoyl-CoA + Acetyl-CoA. Acetyl-CoA + Butanoyl-CoA <=> CoA + 3-Oxohexanoyl-CoA (R01177, EC 2.3.1.9). Catalysed by acetyl-CoA C-acetyltransferase: MKD34_03740.
Butanoyl-CoA => Crotonoyl-CoA. Butanoyl-CoA + FAD <=> FADH2 + Crotonoyl-CoA (R01175, EC 1.3.8.1). Catalysed by butyryl-CoA dehydrogenase: MKD34_03735.
Acetoacetyl-CoA <=> Acetyl-CoA. 2 Acetyl-CoA <=> CoA + Acetoacetyl-CoA (R00238, EC 2.3.1.9). Catalysed by acetyl-CoA C-acetyltransferase: MKD34_03740.
Hexadecanoic acid <=> Palmitoyl-CoA. ATP + Hexadecanoic acid + CoA <=> AMP + Palmitoyl-CoA + Diphosphate (R01280, EC 6.2.1.3). Catalysed by long-chain-fatty-acid---CoA ligase: MKD34_03670, MKD34_03675.
Primary alcohol <=> Aldehyde. Primary alcohol + NAD+ <=> Aldehyde + NADH + H+ (R00623, EC 1.1.1.1). Catalysed by acetaldehyde dehydrogenase / alcohol dehydrogenase: adhE (MKD34_07070); alcohol dehydrogenase: yiaY (MKD34_04815).
Aldehyde <=> Fatty acid. Aldehyde + NAD+ + H2O <=> Fatty acid + NADH + H+ (R00631, EC 1.2.1.3). Catalysed by aldehyde dehydrogenase (NAD+): MKD34_10205.

Modules complete in this genome:
beta-Oxidation, acyl-CoA synthesis (M00086)
